TMEM126B
Organism: Homo sapiens
Evidence: text mining, prediction, high-throughput screens or automatic expansion of pathway diagrams; not curated as such by hand
Identifier: Q8IUX1
Protein name: Complex I assembly factor TMEM126B, mitochondrial

Text-mined or predicted regulation:
Transcription factors without a cited paper, each regulates transcription of TMEM126B: BHLHE40, CEBPB, EP300, FOXA2, HDAC2, JUN, JUND, SP1, TCF4 [ENCODE-distal]; FOXA1 [ENCODE-distal, PAZAR, DoRothEA confidence D]